Fluorobenzoate degradation - Paracoccus zhejiangensis
KEGG pathway pzh00364
Organism: Paracoccus zhejiangensis (Prokaryotes > Bacteria > Alphaproteobacteria > Paracoccus)
Derived from the reference map by orthology, which does not show that the pathway is active here.
Class: Metabolism > Xenobiotics biodegradation and metabolism

[Reactions]
- Bromoxynil => 3,5-Dibromo-4-hydroxybenzamide. Bromoxynil + H2O <=> 3,5-Dibromo-4-hydroxybenzamide (R07780, EC 4.2.1.84). Catalysed by nitrile hydratase subunit alpha: nthA (CX676_10555); nitrile hydratase subunit beta: nthB (CX676_10550).
- 2-Fluorobenzoate => 2-Fluorocyclohexadiene-cis,cis-1,2-diol-1-carboxylate. 2-Fluorobenzoate + NADH + H+ + Oxygen <=> 2-Fluorocyclohexadiene-cis,cis-1,2-diol-1-carboxylate + NAD+ (R08100, EC 1.14.12.10). Catalysed by benzoate/toluate 1,2-dioxygenase subunit alpha: benA (CX676_12375); benzoate/toluate 1,2-dioxygenase subunit beta: benB (CX676_12380); benzoate/toluate 1,2-dioxygenase reductase component: CX676_12385.
- 2-Fluorobenzoate => 6-Fluorocyclohexadiene-cis,cis-1,2-diol-1-carboxylate. 2-Fluorobenzoate + NADH + H+ + Oxygen <=> 6-Fluorocyclohexadiene-cis,cis-1,2-diol-1-carboxylate + NAD+ (R08101, EC 1.14.12.10). Catalysed by benzoate/toluate 1,2-dioxygenase subunit alpha: benA; benzoate/toluate 1,2-dioxygenase subunit beta: benB; benzoate/toluate 1,2-dioxygenase reductase component: CX676_12385.
- 3-Fluorocatechol => 2-Fluoro-cis,cis-muconate. 3-Fluorocatechol + Oxygen <=> 2-Fluoro-cis,cis-muconate (R08114, EC 1.13.11.1). Catalysed by catechol 1,2-dioxygenase: CX676_12440.
- 4-Fluorocatechol => 3-Fluoro-cis,cis-muconate. 4-Fluorocatechol + Oxygen <=> 3-Fluoro-cis,cis-muconate (R08115, EC 1.13.11.1). Catalysed by catechol 1,2-dioxygenase: CX676_12440.
- 3-Fluoro-cis,cis-muconate <=> 4-Fluoromuconolactone (R08116, EC 5.5.1.1). Catalysed by muconate cycloisomerase: CX676_12370.
- 3-Fluorobenzoate => 3-Fluorocyclohexadiene-cis,cis-1,2-diol-1-carboxylate. 3-Fluorobenzoate + NADH + Oxygen + H+ <=> 3-Fluorocyclohexadiene-cis,cis-1,2-diol-1-carboxylate + NAD+ (R08108, EC 1.14.12.10). Catalysed by benzoate/toluate 1,2-dioxygenase subunit alpha: benA; benzoate/toluate 1,2-dioxygenase subunit beta: benB; benzoate/toluate 1,2-dioxygenase reductase component: CX676_12385.
- 3-Fluorocyclohexadiene-cis,cis-1,2-diol-1-carboxylate => 3-Fluorocatechol. 3-Fluorocyclohexadiene-cis,cis-1,2-diol-1-carboxylate + NAD+ <=> 3-Fluorocatechol + NADH + CO2 + H+ (R08111, EC 1.3.1.25). Catalysed by dihydroxycyclohexadiene carboxylate dehydrogenase: benD (CX676_12390).
- 3-Fluorobenzoate => 5-Fluorocyclohexadiene-cis,cis-1,2-diol-1-carboxylate. 3-Fluorobenzoate + NADH + H+ + Oxygen <=> 5-Fluorocyclohexadiene-cis,cis-1,2-diol-1-carboxylate + NAD+ (R08109, EC 1.14.12.10). Catalysed by benzoate/toluate 1,2-dioxygenase subunit alpha: benA; benzoate/toluate 1,2-dioxygenase subunit beta: benB; benzoate/toluate 1,2-dioxygenase reductase component: CX676_12385.
- 5-Fluorocyclohexadiene-cis,cis-1,2-diol-1-carboxylate => 4-Fluorocatechol. 5-Fluorocyclohexadiene-cis,cis-1,2-diol-1-carboxylate + NAD+ <=> 4-Fluorocatechol + NADH + CO2 + H+ (R08112, EC 1.3.1.25). Catalysed by dihydroxycyclohexadiene carboxylate dehydrogenase: benD.
- 4-Fluorobenzoate => 4-Fluorocyclohexadiene-cis,cis-1,2-diol-1-carboxylate. 4-Fluorobenzoate + NADH + H+ + Oxygen <=> 4-Fluorocyclohexadiene-cis,cis-1,2-diol-1-carboxylate + NAD+ (R08110, EC 1.14.12.10). Catalysed by benzoate/toluate 1,2-dioxygenase subunit alpha: benA; benzoate/toluate 1,2-dioxygenase subunit beta: benB; benzoate/toluate 1,2-dioxygenase reductase component: CX676_12385.
- 4-Fluorocyclohexadiene-cis,cis-1,2-diol-1-carboxylate => 4-Fluorocatechol. 4-Fluorocyclohexadiene-cis,cis-1,2-diol-1-carboxylate + NAD+ <=> 4-Fluorocatechol + NADH + CO2 + H+ (R08113, EC 1.3.1.25). Catalysed by dihydroxycyclohexadiene carboxylate dehydrogenase: benD.
